TNFSF14: predicted functional interactions
Reactome functional interaction network. Organism: Homo sapiens.

- TNFSF14 has a predicted functional interaction (classifier score) with LTB (0.88), TNFRSF14 (0.93).